Organism: Kalanchoe laxiflora
Source: KlaxifloraCyc enzyme list, placed on PMN pathways by enzyme name (computationally predicted pathway/genome database)

Steps:
1. β-carotene + dioxygen + 2 reduced ferredoxin [iron-sulfur] cluster + 2 H+ => β-cryptoxanthin + H2O + 2 oxidized ferredoxin [iron-sulfur] cluster (EC 1.14.99.-)
   enzyme: Beta-carotene 3-hydroxylase, encoded by Kalax.0305s0034, Kalax.0128s0010, Kalax.0920s0010, Kalax.0027s0082
2. β-cryptoxanthin + dioxygen + 2 reduced ferredoxin [iron-sulfur] cluster + 2 H+ => zeaxanthin + H2O + 2 oxidized ferredoxin [iron-sulfur] cluster (EC 1.14.99.-)
   no enzyme is linked to this step in the database

Genes (4): Kalax.0305s0034, Kalax.0128s0010, Kalax.0920s0010, Kalax.0027s0082

Pathway name: zeaxanthin biosynthesis

Identifier: PWY-5944
Pathway class: C40 Carotenoid Biosynthesis
Part of: superpathway of carotenoid biosynthesis in plants
Linked pathways: β-carotene -> β-carotene biosynthesis
Evidence in the reference record: computational

Summary (from the reference record of this pathway):
General information: Carotenoids with cyclic ends are integral constituents of plants, algae and cyanobacteria photosynthetic reaction centers. Animals, including humans, cannot synthesize carotenoids, although they are an essential source of retinoids and vitamin A. These isoprenoids pigments are lipid-soluble and are involved in a variety of functions including: protection against photooxidative stress through energy-dissipation of excess light absorbed by the antenna pigments; light-harvest for photosynthesis; the prominent lutein, as well as zeaxanthin, are involved in the reduction of cataract and macular degeneration; others are exploited as coloring agents in flowers and fruits to attract pollinators (and in industry as food colorant) and agents of seed dispersal; finally they are precursors for the plant growth hormone abscisic acid and vitamin A (for a succinct review of the applications of carotenoids, see [PMID 15012246]). Carotenoids are C40 isoprenoids which consist of eight isoprene units and can be divided in two major groups: carotene and xanthophylls. Carotenes are linear or cyclized hydrocarbons such as lycopene, α-carotene and β-carotene. Xanthophylls are oxygenated derivatives (epoxy, keto or hydroxyl groups) of carotenes; for example: lutein, zeaxanthin. The carotenoid composition varies from species to species; the concentration and composition of xanthophylls are affected by light intensity and the accumulation of specific carotenoids in fruit and flower chromoplasts is a highly, developmentally regulated process [PMID 12232210, 8485401]. Important carotenoids variations are observed during fruit ripening (for review, see [PMID 10205893]). Higher plant chloroplasts typically accumulate lutein, β-carotene, violaxanthin and neoxanthin in the thylakoid membrane-bound photosystems [PMID 1885603]. β-Carotene is generally found in the reaction center where it plays a critical photoprotective role by quenching triplet chlorophyll and singlet oxygen, and can undergo rapid degradation during photooxidation. Adjacent to the reaction centers, in the core complex proteins, β-carotene and lutein can be found [PMID 1885603, 8444169]. Finally, the surrounding antenna complexes contain xanthophylls (lutein, violaxanthin and neoxanthin) [PMID 1885603, 8444169]. In the chromoplasts of ripening fruits and flower petals, and in the chloroplasts of senescing leaves, the carotenoids are found in membranes or in oil bodies or other structures within the stroma. This pathway: Carotenes are oxygenated in various ways (hydroxylation, epoxydation, de-epoxidation) to form xanthophylls which comprise most of the carotenoid pigments in the thylakoid membranes. Hydroxylations play an important role in the oxygenation of carotenes and are catalyzed by hydroxylases acting specifically onto β or ε rings. It has been postulated that the regulation of ε-cyclase, possibly through control of gene expression, determines xanthophylls composition in leaves and other plant tissues, since its products (δ-carotene) is destined to the α-carotene branch [PMID 10205893]. Zeaxanthin is one of the most common carotenoid alcohols found in nature. It is the pigment that gives corn, saffron, and many other plants their characteristic color. Zeaxanthin breaks down to form picrocrocin and safranal, which are responsible for the taste and aroma of saffron.
